Organism: Solanum tuberosum
Source: MapMan bin assignment (Mercator4 v7, UniTato)

Genes assigned to this bin (2):
- Soltu.DM.05G013210
- Soltu.DM.11G020680

MapMan bin: RNA processing > pre-RNA group-I/-II intron splicing > CFM-type RNA splicing factor activities > plastidial CFM-type RNA splicing factor activities > CRS2-CAF RNA splicing factor complexes > component *(CAF)
Identifier: 15.2.4.2.3.2
Parent bin: RNA processing > pre-RNA group-I/-II intron splicing > CFM-type RNA splicing factor activities > plastidial CFM-type RNA splicing factor activities > CRS2-CAF RNA splicing factor complexes
